Archaeosine-tRNA biosynthesis in Haloterrigena salina JCM 13891

Class: tRNA modification. Proteins placed by automatic annotation (unreviewed entries).

Member: tRNA-guanine(15) transglycosylase (EC 2.4.2.48). Genes: tgtA (C477_19222, M0BVA8)
  guanosine(15) in tRNA + 7-cyano-7-carbaguanine = 7-cyano-7-carbaguanosine(15) in tRNA + guanine [RHEA:43164]
Other members. Genes: C477_19197 (M0BVA2)
